MapMan bin: Coenzyme metabolism > iron-sulfur cluster assembly machinery > mitochondrial ISC system > transfer phase > assembly factor (IBA57)
Species: Spirodela polyrhiza
Database: MapMan bin assignment (PLAZA 5.0)
Identifier: 7.11.2.2.4
Parent bin: Coenzyme metabolism > iron-sulfur cluster assembly machinery > mitochondrial ISC system > transfer phase

Genes assigned to this bin (1):
- Spipo1G0089700
